Organism: Dorea phocaeensis. Proteins placed by automatic annotation (unreviewed entries).

Sub-pathway: CoA from (R)-pantothenate
Step 1 of 5: pantothenate kinase (EC 2.7.1.33). Genes: coaX (G5A66_08145, A0A850HH87)
  (R)-pantothenate + ATP = (R)-4'-phosphopantothenate + ADP + H(+) [RHEA:16373]
Step 3 of 5: phosphopantothenoylcysteine decarboxylase (EC 4.1.1.36); phosphopantothenate--cysteine ligase (CTP) (EC 6.3.2.5). Genes: coaBC (G5A66_02845, A0A850HLE4)
  N-[(R)-4-phosphopantothenoyl]-L-cysteine + H(+) = (R)-4'-phosphopantetheine + CO2 [RHEA:16793]
  (R)-4'-phosphopantothenate + L-cysteine + CTP = N-[(R)-4-phosphopantothenoyl]-L-cysteine + CMP + diphosphate + H(+) [RHEA:19397]
Step 4 of 5: pantetheine-phosphate adenylyltransferase (EC 2.7.7.3). Genes: coaD (G5A66_00745, A0A850HDU8)
  (R)-4'-phosphopantetheine + ATP + H(+) = 3'-dephospho-CoA + diphosphate [RHEA:19801]
Step 5 of 5: dephospho-CoA kinase (EC 2.7.1.24). Genes: coaE (G5A66_00050, A0A850HAA1)
  3'-dephospho-CoA + ATP = ADP + CoA + H(+) [RHEA:18245]

Pathway: coenzyme A biosynthesis (cofactor biosynthesis) in Dorea phocaeensis.
